# Nucleotide excision repair - Mogibacterium neglectum
KEGG pathway mnl03420
Organism: Mogibacterium neglectum (Prokaryotes > Bacteria > Clostridia > Mogibacterium)
Genes are placed on KEGG's reference pathway by orthology. The organism may not use every step.
Only part of this genome's gene assignments is listed here.
Class: Genetic Information Processing > Replication and repair

[Genes]
  ligA (QU661_01755): DNA ligase (NAD+) [K01972; EC 6.5.1.2]
  polA (QU661_04370): DNA polymerase I [K02335; EC 2.7.7.7]
  uvrA (QU661_06705): excinuclease ABC subunit A [K03701]
  uvrB (QU661_06710): excinuclease ABC subunit B [K03702]
  uvrC (QU661_05600): excinuclease ABC subunit C [K03703]
  mfd (QU661_03050): transcription-repair coupling factor (superfamily II helicase) [K03723; EC 5.6.2.4]
